Organism: Ceratophyllum demersum
Source: MapMan bin assignment (PLAZA 5.0)

Ubiquitin-fold (4):
CDE02G0565 CDE05G1158 CDE11G0549 CDE12G0922

Peptidase (2):
CDE06G1594, CDE04G0030

E2 (1):
CDE04G2838

MapMan bin: Protein homeostasis > autophagy > phagophore expansion > ATG8-phosphatidylethanolamine conjugation system
Identifier: 19.3.3.4
Parent bin: Protein homeostasis > autophagy > phagophore expansion
Child terms with annotated genes: Protein homeostasis > autophagy > phagophore expansion > ATG8-phosphatidylethanolamine conjugation system > ubiquitin-fold protein (ATG8) (4); Protein homeostasis > autophagy > phagophore expansion > ATG8-phosphatidylethanolamine conjugation system > ATG8-maturation peptidase (ATG4) (2); Protein homeostasis > autophagy > phagophore expansion > ATG8-phosphatidylethanolamine conjugation system > ATG8-conjugation E2 protein (ATG3) (1)
